Lanosterol biosynthesis in Orycteropus afer afer

Class: Terpene metabolism. Proteins placed by automatic annotation (unreviewed entries).

Sub-pathway: lanosterol from farnesyl diphosphate
Step 1 of 3: squalene synthase (EC 2.5.1.21). Genes: FDFT1 (A0A8B6ZMG8)
  2 (2E,6E)-farnesyl diphosphate + NADPH + H(+) = squalene + 2 diphosphate + NADP(+) [RHEA:32295]
  2 (2E,6E)-farnesyl diphosphate + NADH + H(+) = squalene + 2 diphosphate + NAD(+) [RHEA:32299]
  presqualene diphosphate + NADH + H(+) = squalene + diphosphate + NAD(+) [RHEA:22228]
  presqualene diphosphate + NADPH + H(+) = squalene + diphosphate + NADP(+) [RHEA:22232]
  2 (2E,6E)-farnesyl diphosphate = presqualene diphosphate + diphosphate [RHEA:22672]
Step 2 of 3: squalene monooxygenase (EC 1.14.14.17). Genes: SQLE (A0A8B7A0Y3)
  squalene + reduced [NADPH--hemoprotein reductase] + O2 = (S)-2,3-epoxysqualene + oxidized [NADPH--hemoprotein reductase] + H2O + H(+) [RHEA:25282]
